Pathway: Fatty acid biosynthesis - Ralstonia insidiosa
KEGG pathway rin00061
Organism: Ralstonia insidiosa (Prokaryotes > Bacteria > Betaproteobacteria > Ralstonia)
The steps and any description are KEGG's general ones. This genome's genes are matched to them by orthology.
Class: Metabolism > Lipid metabolism

[Fatty acid biosynthesis, elongation (module M00083, complete in this genome)]
(1) Acetyl-[acyl-carrier protein] + Malonyl-[acyl-carrier protein] => Acetoacetyl-[acp]. Acetyl-[acyl-carrier protein] + Malonyl-[acyl-carrier protein] <=> Acetoacetyl-[acp] + CO2 + Acyl-carrier protein (R04355, EC 2.3.1.179, 2.3.1.41). Catalysed by 3-oxoacyl-[acyl-carrier-protein] synthase I: ACS15_0415; 3-oxoacyl-[acyl-carrier-protein] synthase II: fabF (ACS15_2345).
(2) Acetoacetyl-[acp] <=> (3R)-3-Hydroxybutanoyl-[acyl-carrier protein]. (3R)-3-Hydroxybutanoyl-[acyl-carrier protein] + NADP+ <=> Acetoacetyl-[acp] + NADPH + H+ (R04533, EC 1.1.1.100). Catalysed by 3-oxoacyl-[acyl-carrier protein] reductase: ACS15_0552, ACS15_1001, fabG (ACS15_2347), ACS15_2594, ACS15_5129, ACS15_5193.
(3) (3R)-3-Hydroxybutanoyl-[acyl-carrier protein] <=> But-2-enoyl-[acyl-carrier protein]. (3R)-3-Hydroxybutanoyl-[acyl-carrier protein] <=> But-2-enoyl-[acyl-carrier protein] + H2O (R04428, EC 4.2.1.59). Catalysed by 3-hydroxyacyl-[acyl-carrier-protein] dehydratase: fabZ (ACS15_1939).
(4) But-2-enoyl-[acyl-carrier protein] <=> Butyryl-[acp]. Butyryl-[acp] + NAD+ <=> But-2-enoyl-[acyl-carrier protein] + NADH + H+ (R04429, EC 1.3.1.9). Catalysed by enoyl-[acyl-carrier protein] reductase I: fabI (ACS15_2202). Alternatively: Butyryl-[acp] + NADP+ <=> But-2-enoyl-[acyl-carrier protein] + NADPH + H+ (R04430, EC 1.3.1.10). Catalysed by enoyl-[acyl-carrier protein] reductase I: fabI.
(5) Butyryl-[acp] + Malonyl-[acyl-carrier protein] => 3-Oxohexanoyl-[acp]. Butyryl-[acp] + Malonyl-[acyl-carrier protein] <=> 3-Oxohexanoyl-[acp] + CO2 + Acyl-carrier protein (R04952, EC 2.3.1.179, 2.3.1.41). Catalysed by 3-oxoacyl-[acyl-carrier-protein] synthase I: ACS15_0415; 3-oxoacyl-[acyl-carrier-protein] synthase II: fabF.
(6) 3-Oxohexanoyl-[acp] <=> (3R)-3-Hydroxyhexanoyl-[acyl-carrier protein]. (3R)-3-Hydroxyhexanoyl-[acyl-carrier protein] + NADP+ <=> 3-Oxohexanoyl-[acp] + NADPH + H+ (R04953, EC 1.1.1.100). Catalysed by 3-oxoacyl-[acyl-carrier protein] reductase: ACS15_0552, ACS15_1001, fabG, ACS15_2594, ACS15_5129, ACS15_5193.
(7) (3R)-3-Hydroxyhexanoyl-[acyl-carrier protein] <=> trans-Hex-2-enoyl-[acp]. (3R)-3-Hydroxyhexanoyl-[acyl-carrier protein] <=> trans-Hex-2-enoyl-[acp] + H2O (R04954, EC 4.2.1.59). Catalysed by 3-hydroxyacyl-[acyl-carrier-protein] dehydratase: fabZ.
(8) trans-Hex-2-enoyl-[acp] <=> Hexanoyl-[acp]. Hexanoyl-[acp] + NAD+ <=> trans-Hex-2-enoyl-[acp] + NADH + H+ (R04955, EC 1.3.1.9). Catalysed by enoyl-[acyl-carrier protein] reductase I: fabI. Alternatively: Hexanoyl-[acp] + NADP+ <=> trans-Hex-2-enoyl-[acp] + NADPH + H+ (R04956, EC 1.3.1.10). Catalysed by enoyl-[acyl-carrier protein] reductase I: fabI.
(9) Hexanoyl-[acp] + Malonyl-[acyl-carrier protein] => 3-Oxooctanoyl-[acp]. Hexanoyl-[acp] + Malonyl-[acyl-carrier protein] <=> 3-Oxooctanoyl-[acp] + CO2 + Acyl-carrier protein (R04957, EC 2.3.1.179, 2.3.1.41). Catalysed by 3-oxoacyl-[acyl-carrier-protein] synthase I: ACS15_0415; 3-oxoacyl-[acyl-carrier-protein] synthase II: fabF.
(10) 3-Oxooctanoyl-[acp] <=> (3R)-3-Hydroxyoctanoyl-[acyl-carrier protein]. (3R)-3-Hydroxyoctanoyl-[acyl-carrier protein] + NADP+ <=> 3-Oxooctanoyl-[acp] + NADPH + H+ (R04536, EC 1.1.1.100). Catalysed by 3-oxoacyl-[acyl-carrier protein] reductase: ACS15_0552, ACS15_1001, fabG, ACS15_2594, ACS15_5129, ACS15_5193.
(11) (3R)-3-Hydroxyoctanoyl-[acyl-carrier protein] <=> trans-Oct-2-enoyl-[acp]. (3R)-3-Hydroxyoctanoyl-[acyl-carrier protein] <=> trans-Oct-2-enoyl-[acp] + H2O (R04537, EC 4.2.1.59). Catalysed by 3-hydroxyacyl-[acyl-carrier-protein] dehydratase: fabZ.
(12) trans-Oct-2-enoyl-[acp] <=> Octanoyl-[acp]. Octanoyl-[acp] + NAD+ <=> trans-Oct-2-enoyl-[acp] + NADH + H+ (R04958, EC 1.3.1.9). Catalysed by enoyl-[acyl-carrier protein] reductase I: fabI. Alternatively: Octanoyl-[acp] + NADP+ <=> trans-Oct-2-enoyl-[acp] + NADPH + H+ (R04959, EC 1.3.1.10). Catalysed by enoyl-[acyl-carrier protein] reductase I: fabI.
(13) Octanoyl-[acp] + Malonyl-[acyl-carrier protein] => 3-Oxodecanoyl-[acp]. Octanoyl-[acp] + Malonyl-[acyl-carrier protein] <=> 3-Oxodecanoyl-[acp] + CO2 + Acyl-carrier protein (R04960, EC 2.3.1.179, 2.3.1.41). Catalysed by 3-oxoacyl-[acyl-carrier-protein] synthase I: ACS15_0415; 3-oxoacyl-[acyl-carrier-protein] synthase II: fabF.
(14) 3-Oxodecanoyl-[acp] <=> (3R)-3-Hydroxydecanoyl-[acyl-carrier protein]. (3R)-3-Hydroxydecanoyl-[acyl-carrier protein] + NADP+ <=> 3-Oxodecanoyl-[acp] + NADPH (R04534, EC 1.1.1.100). Catalysed by 3-oxoacyl-[acyl-carrier protein] reductase: ACS15_0552, ACS15_1001, fabG, ACS15_2594, ACS15_5129, ACS15_5193.
(15) (3R)-3-Hydroxydecanoyl-[acyl-carrier protein] <=> trans-Dec-2-enoyl-[acp]. (3R)-3-Hydroxydecanoyl-[acyl-carrier protein] <=> trans-Dec-2-enoyl-[acp] + H2O (R04535, EC 4.2.1.59). Catalysed by 3-hydroxyacyl-[acyl-carrier-protein] dehydratase: fabZ.
(16) trans-Dec-2-enoyl-[acp] <=> Decanoyl-[acp]. Decanoyl-[acp] + NAD+ <=> trans-Dec-2-enoyl-[acp] + NADH + H+ (R04961, EC 1.3.1.9). Catalysed by enoyl-[acyl-carrier protein] reductase I: fabI. Alternatively: Decanoyl-[acp] + NADP+ <=> trans-Dec-2-enoyl-[acp] + NADPH + H+ (R04962, EC 1.3.1.10). Catalysed by enoyl-[acyl-carrier protein] reductase I: fabI.
(17) Decanoyl-[acp] + Malonyl-[acyl-carrier protein] => 3-Oxododecanoyl-[acp]. Decanoyl-[acp] + Malonyl-[acyl-carrier protein] <=> 3-Oxododecanoyl-[acp] + CO2 + Acyl-carrier protein (R04963, EC 2.3.1.179, 2.3.1.41). Catalysed by 3-oxoacyl-[acyl-carrier-protein] synthase I: ACS15_0415; 3-oxoacyl-[acyl-carrier-protein] synthase II: fabF.
(18) 3-Oxododecanoyl-[acp] <=> (3R)-3-Hydroxydodecanoyl-[acyl-carrier protein]. (3R)-3-Hydroxydodecanoyl-[acyl-carrier protein] + NADP+ <=> 3-Oxododecanoyl-[acp] + NADPH + H+ (R04964, EC 1.1.1.100). Catalysed by 3-oxoacyl-[acyl-carrier protein] reductase: ACS15_0552, ACS15_1001, fabG, ACS15_2594, ACS15_5129, ACS15_5193.
(19) (3R)-3-Hydroxydodecanoyl-[acyl-carrier protein] <=> trans-Dodec-2-enoyl-[acp]. (3R)-3-Hydroxydodecanoyl-[acyl-carrier protein] <=> trans-Dodec-2-enoyl-[acp] + H2O (R04965, EC 4.2.1.59). Catalysed by 3-hydroxyacyl-[acyl-carrier-protein] dehydratase: fabZ.
(20) trans-Dodec-2-enoyl-[acp] <=> Dodecanoyl-[acyl-carrier protein]. Dodecanoyl-[acyl-carrier protein] + NAD+ <=> trans-Dodec-2-enoyl-[acp] + NADH + H+ (R04724, EC 1.3.1.9). Catalysed by enoyl-[acyl-carrier protein] reductase I: fabI. Alternatively: Dodecanoyl-[acyl-carrier protein] + NADP+ <=> trans-Dodec-2-enoyl-[acp] + NADPH + H+ (R04725, EC 1.3.1.10). Catalysed by enoyl-[acyl-carrier protein] reductase I: fabI.
(21) Dodecanoyl-[acyl-carrier protein] + Malonyl-[acyl-carrier protein] => 3-Oxotetradecanoyl-[acp]. Dodecanoyl-[acyl-carrier protein] + Malonyl-[acyl-carrier protein] <=> 3-Oxotetradecanoyl-[acp] + CO2 + Acyl-carrier protein (R04726, EC 2.3.1.179, 2.3.1.41). Catalysed by 3-oxoacyl-[acyl-carrier-protein] synthase I: ACS15_0415; 3-oxoacyl-[acyl-carrier-protein] synthase II: fabF.
(22) 3-Oxotetradecanoyl-[acp] <=> (3R)-3-Hydroxytetradecanoyl-[acyl-carrier protein]. (3R)-3-Hydroxytetradecanoyl-[acyl-carrier protein] + NADP+ <=> 3-Oxotetradecanoyl-[acp] + NADPH + H+ (R04566, EC 1.1.1.100). Catalysed by 3-oxoacyl-[acyl-carrier protein] reductase: ACS15_0552, ACS15_1001, fabG, ACS15_2594, ACS15_5129, ACS15_5193.
(23) (3R)-3-Hydroxytetradecanoyl-[acyl-carrier protein] <=> trans-Tetradec-2-enoyl-[acp]. (3R)-3-Hydroxytetradecanoyl-[acyl-carrier protein] <=> trans-Tetradec-2-enoyl-[acp] + H2O (R04568, EC 4.2.1.59). Catalysed by 3-hydroxyacyl-[acyl-carrier-protein] dehydratase: fabZ.
(24) trans-Tetradec-2-enoyl-[acp] <=> Tetradecanoyl-[acp]. Tetradecanoyl-[acp] + NAD+ <=> trans-Tetradec-2-enoyl-[acp] + NADH + H+ (R04966, EC 1.3.1.9). Catalysed by enoyl-[acyl-carrier protein] reductase I: fabI. Alternatively: Tetradecanoyl-[acp] + NADP+ <=> trans-Tetradec-2-enoyl-[acp] + NADPH + H+ (R04967, EC 1.3.1.10). Catalysed by enoyl-[acyl-carrier protein] reductase I: fabI.
(25) Tetradecanoyl-[acp] + Malonyl-[acyl-carrier protein] => 3-Oxohexadecanoyl-[acp]. Tetradecanoyl-[acp] + Malonyl-[acyl-carrier protein] <=> 3-Oxohexadecanoyl-[acp] + CO2 + Acyl-carrier protein (R04968, EC 2.3.1.179, 2.3.1.41). Catalysed by 3-oxoacyl-[acyl-carrier-protein] synthase I: ACS15_0415; 3-oxoacyl-[acyl-carrier-protein] synthase II: fabF.
(26) 3-Oxohexadecanoyl-[acp] <=> (3R)-3-Hydroxypalmitoyl-[acyl-carrier protein]. (3R)-3-Hydroxypalmitoyl-[acyl-carrier protein] + NADP+ <=> 3-Oxohexadecanoyl-[acp] + NADPH + H+ (R04543, EC 1.1.1.100). Catalysed by 3-oxoacyl-[acyl-carrier protein] reductase: ACS15_0552, ACS15_1001, fabG, ACS15_2594, ACS15_5129, ACS15_5193.
(27) (3R)-3-Hydroxypalmitoyl-[acyl-carrier protein] <=> trans-Hexadec-2-enoyl-[acp]. (3R)-3-Hydroxypalmitoyl-[acyl-carrier protein] <=> trans-Hexadec-2-enoyl-[acp] + H2O (R04544, EC 4.2.1.59). Catalysed by 3-hydroxyacyl-[acyl-carrier-protein] dehydratase: fabZ.
(28) trans-Hexadec-2-enoyl-[acp] <=> Hexadecanoyl-[acp]. Hexadecanoyl-[acp] + NAD+ <=> trans-Hexadec-2-enoyl-[acp] + NADH + H+ (R04969, EC 1.3.1.9). Catalysed by enoyl-[acyl-carrier protein] reductase I: fabI. Alternatively: Hexadecanoyl-[acp] + NADP+ <=> trans-Hexadec-2-enoyl-[acp] + NADPH + H+ (R04970, EC 1.3.1.10). Catalysed by enoyl-[acyl-carrier protein] reductase I: fabI.

[Fatty acid biosynthesis, initiation (module M00082, complete in this genome)]
(1) Acetyl-CoA <=> Malonyl-CoA. ATP + Acetyl-CoA + HCO3- <=> ADP + Orthophosphate + Malonyl-CoA (R00742, EC 6.4.1.2). Catalysed by acetyl-CoA carboxylase, biotin carboxylase subunit: accC (ACS15_3069); acetyl-CoA carboxylase carboxyl transferase subunit alpha: accA (ACS15_2230); acetyl-CoA carboxylase carboxyl transferase subunit beta: accD (ACS15_1190); acetyl-CoA carboxylase biotin carboxyl carrier protein: accB (ACS15_3068).
(2) Malonyl-CoA => Malonyl-[acyl-carrier protein]. Malonyl-CoA + Acyl-carrier protein <=> CoA + Malonyl-[acyl-carrier protein] (R01626, EC 2.3.1.39). Catalysed by [acyl-carrier-protein] S-malonyltransferase: fabD (ACS15_2348).
(3) From the substrate of step 1: Acetyl-CoA => Acetyl-[acyl-carrier protein]. Reaction R01624. No gene is listed for this step.
(4) Acetyl-[acyl-carrier protein] + Malonyl-[acyl-carrier protein] => Acetoacetyl-[acp]. Reaction R04355 (ACS15_0415, fabF), as in step 1 of module M00083.
Alternative to steps 3-4: Acetyl-CoA + Malonyl-[acyl-carrier protein] => Acetoacetyl-[acp]. Acetyl-CoA + Malonyl-[acyl-carrier protein] <=> Acetoacetyl-[acp] + CoA + CO2 (R10707, EC 2.3.1.180). Catalysed by 3-oxoacyl-[acyl-carrier-protein] synthase III: fabH (ACS15_2349), ACS15_5262, ACS15_5263, ACS15_5790.

[Further reactions]
Hexadecanoic acid => Palmitoyl-CoA. ATP + Hexadecanoic acid + CoA <=> AMP + Palmitoyl-CoA + Diphosphate (R01280, EC 6.2.1.3). Catalysed by long-chain-fatty-acid---CoA ligase: ACS15_0175, ACS15_0549, ACS15_0964, ACS15_3158, ACS15_3830, ACS15_5721.
Acyl-[acyl-carrier protein] + Malonyl-[acyl-carrier protein] => 3-Oxoacyl-[acyl-carrier protein]. Acyl-[acyl-carrier protein] + Malonyl-[acyl-carrier protein] <=> 3-Oxoacyl-[acyl-carrier protein] + CO2 + Acyl-carrier protein (R02768, EC 2.3.1.179, 2.3.1.41). Catalysed by 3-oxoacyl-[acyl-carrier-protein] synthase I: ACS15_0415; 3-oxoacyl-[acyl-carrier-protein] synthase II: fabF.
3-Oxoacyl-[acyl-carrier protein] <=> (3R)-3-Hydroxyacyl-[acyl-carrier protein]. (3R)-3-Hydroxyacyl-[acyl-carrier protein] + NADP+ <=> 3-Oxoacyl-[acyl-carrier protein] + NADPH + H+ (R02767, EC 1.1.1.100). Catalysed by 3-oxoacyl-[acyl-carrier protein] reductase: ACS15_0552, ACS15_1001, fabG, ACS15_2594, ACS15_5129, ACS15_5193.
(3R)-3-Hydroxyacyl-[acyl-carrier protein] <=> trans-2,3-Dehydroacyl-[acyl-carrier protein]. (3R)-3-Hydroxyacyl-[acyl-carrier protein] <=> trans-2,3-Dehydroacyl-[acyl-carrier protein] + H2O (R10208, EC 4.2.1.59). Catalysed by 3-hydroxyacyl-[acyl-carrier-protein] dehydratase: fabZ.
trans-2,3-Dehydroacyl-[acyl-carrier protein] <=> Acyl-[acyl-carrier protein]. Acyl-[acyl-carrier protein] + NAD+ <=> trans-2,3-Dehydroacyl-[acyl-carrier protein] + NADH + H+ (R01403, EC 1.3.1.9). Catalysed by enoyl-[acyl-carrier protein] reductase I: fabI.
trans-2,3-Dehydroacyl-[acyl-carrier protein] <=> Acyl-[acyl-carrier protein]. Acyl-[acyl-carrier protein] + NADP+ <=> trans-2,3-Dehydroacyl-[acyl-carrier protein] + NADPH + H+ (R01404, EC 1.3.1.10). Catalysed by enoyl-[acyl-carrier protein] reductase I: fabI.
Hexadecanoyl-[acp] + Malonyl-[acyl-carrier protein] => 3-Oxostearoyl-[acp]. Hexadecanoyl-[acp] + Malonyl-[acyl-carrier protein] <=> 3-Oxostearoyl-[acp] + Acyl-carrier protein + CO2 (R07762, EC 2.3.1.179, 2.3.1.41). Catalysed by 3-oxoacyl-[acyl-carrier-protein] synthase I: ACS15_0415; 3-oxoacyl-[acyl-carrier-protein] synthase II: fabF.
3-Oxostearoyl-[acp] <=> (3R)-3-Hydroxyoctadecanoyl-[acyl-carrier protein]. 3-Oxostearoyl-[acp] + NADPH + H+ <=> (3R)-3-Hydroxyoctadecanoyl-[acyl-carrier protein] + NADP+ (R07763, EC 1.1.1.100). Catalysed by 3-oxoacyl-[acyl-carrier protein] reductase: ACS15_0552, ACS15_1001, fabG, ACS15_2594, ACS15_5129, ACS15_5193.
(3R)-3-Hydroxyoctadecanoyl-[acyl-carrier protein] <=> (2E)-Octadecenoyl-[acp]. (3R)-3-Hydroxyoctadecanoyl-[acyl-carrier protein] <=> (2E)-Octadecenoyl-[acp] + H2O (R07764, EC 2.3.1.-, 4.2.1.-). Catalysed by 3-hydroxyacyl-[acyl-carrier-protein] dehydratase: fabZ.
(2E)-Octadecenoyl-[acp] <=> Octadecanoyl-[acyl-carrier protein]. (2E)-Octadecenoyl-[acp] + NADH + H+ <=> Octadecanoyl-[acyl-carrier protein] + NAD+ (R07765, EC 1.3.1.9). Catalysed by enoyl-[acyl-carrier protein] reductase I: fabI.
Long-chain fatty acid => Long-chain acyl-CoA. ATP + Long-chain fatty acid + CoA <=> AMP + Diphosphate + Long-chain acyl-CoA (R00390, EC 6.2.1.3). Catalysed by long-chain-fatty-acid---CoA ligase: ACS15_0175, ACS15_0549, ACS15_0964, ACS15_3158, ACS15_3830, ACS15_5721.

[Other genes on the map]
ACS15_0423: phosphopantetheine attachment site family protein [K02078]
acpP (ACS15_2346): acyl carrier protein [K02078]
ACS15_5264: phosphopantetheine attachment site family protein [K02078]
ACS15_4374: KR domain protein [K28220; EC 1.1.-.-]

[Modules complete in this genome]
beta-Oxidation, acyl-CoA synthesis (M00086)
Fatty acid biosynthesis, initiation (M00082)
Fatty acid biosynthesis, elongation (M00083)
